A KEGG organism pathway
Organism: Providencia hangzhouensis (Prokaryotes > Bacteria > Enterobacteria > Providencia)
Projected from a reference pathway through KEGG orthologs, so not all of it need apply to this organism.

[Reactions]
- L-Tyrosine <=> 3-(4-Hydroxyphenyl)pyruvate. L-Tyrosine + 2-Oxoglutarate <=> 3-(4-Hydroxyphenyl)pyruvate + L-Glutamate (R00734, EC 2.6.1.1, 2.6.1.57, 2.6.1.9). Catalysed by aspartate aminotransferase: PZ638_14190; histidinol-phosphate aminotransferase: PZ638_09310, hisC (PZ638_14650); aromatic-amino-acid transaminase: PZ638_02560.
- Prephenate => 3-(4-Hydroxyphenyl)pyruvate. Prephenate + NAD+ <=> 3-(4-Hydroxyphenyl)pyruvate + CO2 + NADH + H+ (R01728, EC 1.3.1.12). Catalysed by chorismate mutase / prephenate dehydrogenase: tyrA (PZ638_04540).

Name of this pathway: Novobiocin biosynthesis - Providencia hangzhouensis
KEGG pathway phag00401
Class: Metabolism > Biosynthesis of other secondary metabolites
